One subsystem of EMBL GEMs Mycobacterium franklinii CV002, a genome-scale metabolic model of Mycobacterium franklinii CV002: 14 reactions and 32 genes.
The model file names no subsystems; reactions are grouped by the subsystem or pathway that their identifiers have in BiGG, VMH, KEGG or MetaCyc, so a group may be only a fragment of its pathway.

- 2 H+ [cytosol] + 0.5 O2 [cytosol] + Ubiquinol-8 [cytosol] -> H2O [cytosol] + Ubiquinone-8 [cytosol] + 2 H+ [extracellular space]. Cytochrome oxidase bd (ubiquinol-8: 2 protons), encoded by WP_078335329.1 and WP_078335330.1 and WP_078335331.1 and WP_078335332.1.
- L-Lactate + Ubiquinone-8 -> Pyruvate + Ubiquinol-8 in the cytosol. L-Lactate dehydrogenase (ubiquinone) (EC 1.1.2.3), encoded by WP_078334950.1.
- H2O + Pyruvate + Ubiquinone-8 -> Acetate + CO2 + Ubiquinol-8 in the cytosol. Pyruvate oxidase, encoded by WP_078335760.1.
- L-Lactate + Menaquinone 8 -> Menaquinol 8 + Pyruvate in the cytosol. L-Lactate dehydrogenase (menaquinone) (EC 1.1.2.3), encoded by WP_078334950.1.
- H+ + Menaquinone 8 + NADH -> Menaquinol 8 + NAD+ in the cytosol. NADH dehydrogenase (menaquinone-8 & 0 protons), encoded by WP_078332524.1 or WP_078336379.1.
- H+ + NADH + Ubiquinone-8 -> NAD+ + Ubiquinol-8 in the cytosol. NADH dehydrogenase (ubiquinone-8 ), encoded by WP_078332524.1 or WP_078336379.1.
- 2-Demethylmenaquinone 8 + H+ + NADH -> 2-Demethylmenaquinol 8 + NAD+ in the cytosol. NADH dehydrogenase (demethylmenaquinone-8 & 0 protons), encoded by WP_078332524.1 or WP_078336379.1.
- H+ + NADPH + Ubiquinone-8 -> NADP+ + Ubiquinol-8 in the cytosol. NADPH Quinone Reductase (Ubiquinone-8), encoded by WP_078335445.1 or WP_078336236.1.
- NAD+ + NADPH -> NADH + NADP+ in the cytosol. NAD transhydrogenase (EC 1.6.1.3), encoded by WP_078278329.1 or (BKG76_RS12655 and BKG76_RS12660 and WP_078333709.1).
- 5 H+ + 3 NADH + Nitrite -> 2 H2O + 3 NAD+ + Ammonium in the cytosol. Nitrite Reductase (NADH) (EC 1.7.1.4), encoded by (WP_078334975.1 and WP_078334976.1) or (nirD and WP_078332887.1 and WP_078336431.1).
- H+ + NADPH + Ubiquinone -> NADP+ + Ubiquinol in the cytosol. QRr, encoded by WP_078335802.1.
- H+ + NADPH + Oxidized thioredoxin -> NADP+ + Reduced thioredoxin in the cytosol. Thioredoxin reductase (NADPH) (EC 1.8.1.9), encoded by trxA or WP_078334004.1 or WP_078334440.1 or WP_078334691.1 or WP_078336147.1.
- 2 H+ [cytosol] + 2 Ferricytochrome c [cytosol] + Ubiquinol [cytosol] -> 2 H+ [extracellular space] + 2 Ferrocytochrome c C42H53FeN8O6S2 [cytosol] + Ubiquinone [cytosol]. CYO1a, encoded by WP_005086661.1 and WP_005093315.1 and WP_005096648.1.
- 0.5 O2 + 2 Ferrocytochrome c C42H53FeN8O6S2 -> H2O + 2 Ferricytochrome c in the cytosol. CYO1b, encoded by WP_005093290.1 and ctaD and WP_078335008.1 and WP_078335446.1.

Subsystem: Oxidative Phosphorylation